Organism: Colletotrichum simmondsii. Proteins placed by automatic annotation (unreviewed entries).

Sub-pathway: (R)-lactate from methylglyoxal
Step 1 of 2: lactoylglutathione lyase (EC 4.4.1.5). Genes: CSIM01_07234 (A0A135RPZ7)
  (R)-S-lactoylglutathione = methylglyoxal + glutathione [RHEA:19069]
Step 2 of 2: hydroxyacylglutathione hydrolase (EC 3.1.2.6). Genes: CSIM01_09035 (A0A135RWP0)
  an S-(2-hydroxyacyl)glutathione + H2O = a 2-hydroxy carboxylate + glutathione + H(+) [RHEA:21864]

Pathway: methylglyoxal degradation (secondary metabolite metabolism) in Colletotrichum simmondsii.
